Beta-carotene biosynthesis in Aspergillus violaceofuscus CBS 115571

Class: Carotenoid biosynthesis. Proteins placed by automatic annotation (unreviewed entries).

Member: lycopene beta-cyclase (EC 5.5.1.19); 15-cis-phytoene synthase (EC 2.5.1.32). Genes: BO99DRAFT_485632 (A0A2V5HPC6)
  all-trans-lycopene = gamma-carotene [RHEA:32219]
  gamma-carotene = all-trans-beta-carotene [RHEA:32239]
  2 (2E,6E,10E)-geranylgeranyl diphosphate = 15-cis-phytoene + 2 diphosphate [RHEA:34475]
